One subsystem of EMBL GEMs Frischella perrara PEB0191, a genome-scale metabolic model of Frischella perrara PEB0191: 94 reactions and 34 genes.
The model file names no subsystems; reactions are grouped by the subsystem or pathway that their identifiers have in BiGG, VMH, KEGG or MetaCyc, so a group may be only a fragment of its pathway.

1. 3-oxoacyl-[acyl-carrier-protein] reductase (n-C4:0), EC 1.1.1.100
   Acetoacetyl-ACP + H+ + NADPH <-> (3R)-3-Hydroxyacyl-[acyl-carrier protein] + NADP+  (cytosol)
   Genes: WP_039103405.1 or WP_039103924.1 or WP_052236849.1

2. 3-hydroxyacyl-[acyl-carrier-protein] dehydratase (n-C4:0), EC 4.2.1.58
   (3R)-3-Hydroxyacyl-[acyl-carrier protein] -> But-2-enoyl-[acyl-carrier protein] + H2O  (cytosol)
   Genes: WP_039103211.1 or WP_039104101.1 or WP_052236919.1

3. Enoyl-[acyl-carrier-protein] reductase (NADH) (n-C4:0), EC 2.3.1.-
   But-2-enoyl-[acyl-carrier protein] + H+ + NADH -> Butyryl-ACP (n-C4:0ACP) + NAD+  (cytosol)

4. 3-oxoacyl-[acyl-carrier-protein] synthase (n-C6:0), EC 2.3.1.86
   Butyryl-ACP (n-C4:0ACP) + H+ + Malonyl-[acyl-carrier protein] -> 3-Oxohexanoyl-[acyl-carrier protein] + Acyl carrier protein + CO2  (cytosol)
   Genes: WP_039103408.1 or WP_039104914.1 or WP_039104940.1 or WP_039105645.1 or WP_039105651.1 or WP_052236955.1

5. 3-oxoacyl-[acyl-carrier-protein] reductase (n-C6:0), EC 2.3.1.86
   3-Oxohexanoyl-[acyl-carrier protein] + H+ + NADPH <-> (R)-3-Hydroxyhexanoyl-[acyl-carrier protein] + NADP+  (cytosol)
   Genes: WP_039103405.1 or WP_039103924.1 or WP_052236849.1

6. 3-hydroxyacyl-[acyl-carrier-protein] dehydratase (n-C6:0), EC 4.2.1.59
   (R)-3-Hydroxyhexanoyl-[acyl-carrier protein] -> H2O + Trans-Hex-2-enoyl-[acyl-carrier protein]  (cytosol)
   Genes: WP_039103211.1 or WP_039104101.1 or WP_052236919.1

7. Enoyl-[acyl-carrier-protein] reductase (NADH) (n-C6:0), EC 2.3.1.-
   H+ + NADH + Trans-Hex-2-enoyl-[acyl-carrier protein] -> Hexanoyl-ACP (n-C6:0ACP) + NAD+  (cytosol)

8. 3-oxoacyl-[acyl-carrier-protein] synthase (n-C8:0), EC 2.3.1.86
   H+ + Hexanoyl-ACP (n-C6:0ACP) + Malonyl-[acyl-carrier protein] -> 3-Oxooctanoyl-[acyl-carrier protein] + Acyl carrier protein + CO2  (cytosol)
   Genes: WP_039103408.1 or WP_039104914.1 or WP_039104940.1 or WP_039105645.1 or WP_039105651.1 or WP_052236955.1

9. 3-oxoacyl-[acyl-carrier-protein] reductase (n-C8:0), EC 2.3.1.86
   3-Oxooctanoyl-[acyl-carrier protein] + H+ + NADPH <-> (R)-3-Hydroxyoctanoyl-[acyl-carrier protein] + NADP+  (cytosol)
   Genes: WP_039103405.1 or WP_039103924.1 or WP_052236849.1

10. 3-hydroxyacyl-[acyl-carrier-protein] dehydratase (n-C8:0), EC 4.2.1.59
   (R)-3-Hydroxyoctanoyl-[acyl-carrier protein] -> H2O + Trans-Oct-2-enoyl-[acyl-carrier protein]  (cytosol)
   Genes: WP_039103211.1 or WP_039104101.1 or WP_052236919.1

11. Enoyl-[acyl-carrier-protein] reductase (NADH) (n-C8:0), EC 2.3.1.-
   H+ + NADH + Trans-Oct-2-enoyl-[acyl-carrier protein] -> NAD+ + Octanoyl-ACP (n-C8:0ACP)  (cytosol)

12. 3-oxoacyl-[acyl-carrier-protein] synthase (n-C10:0), EC 2.3.1.86
   H+ + Malonyl-[acyl-carrier protein] + Octanoyl-ACP (n-C8:0ACP) -> 3-Oxodecanoyl-[acyl-carrier protein] + Acyl carrier protein + CO2  (cytosol)
   Genes: WP_039103408.1 or WP_039104914.1 or WP_039104940.1 or WP_039105645.1 or WP_039105651.1 or WP_052236955.1

13. 3-oxoacyl-[acyl-carrier-protein] reductase (n-C10:0), EC 2.3.1.86
   3-Oxodecanoyl-[acyl-carrier protein] + H+ + NADPH <-> (R)-3-Hydroxydecanoyl-[acyl-carrier protein] + NADP+  (cytosol)
   Genes: WP_039103405.1 or WP_039103924.1 or WP_052236849.1

14. 3-hydroxyacyl-[acyl-carrier-protein] dehydratase (n-C10:0), EC 4.2.1.59
   (R)-3-Hydroxydecanoyl-[acyl-carrier protein] -> H2O + Trans-Dec-2-enoyl-[acyl-carrier protein]  (cytosol)
   Genes: WP_039103211.1 or WP_039104101.1 or WP_052236919.1

15. Enoyl-[acyl-carrier-protein] reductase (NADPH) (n-C10:0), EC 2.3.1.86
   H+ + NADPH + Trans-Dec-2-enoyl-[acyl-carrier protein] -> Decanoyl-ACP (n-C10:0ACP) + NADP+  (cytosol)

16. 3-oxoacyl-[acyl-carrier-protein] synthase (n-C12:0), EC 2.3.1.86
   Decanoyl-ACP (n-C10:0ACP) + H+ + Malonyl-[acyl-carrier protein] -> 3-Oxododecanoyl-[acyl-carrier protein] + Acyl carrier protein + CO2  (cytosol)
   Genes: WP_039103408.1 or WP_039104914.1 or WP_039104940.1 or WP_039105645.1 or WP_039105651.1 or WP_052236955.1

17. 3-oxoacyl-[acyl-carrier-protein] reductase (n-C12:0), EC 2.3.1.86
   3-Oxododecanoyl-[acyl-carrier protein] + H+ + NADPH <-> (R)-3-Hydroxydodecanoyl-[acyl-carrier protein] + NADP+  (cytosol)
   Genes: WP_039103405.1 or WP_039103924.1 or WP_052236849.1

18. 3-hydroxyacyl-[acyl-carrier-protein] dehydratase (n-C12:0), EC 4.2.1.59
   (R)-3-Hydroxydodecanoyl-[acyl-carrier protein] -> H2O + Trans-Dodec-2-enoyl-[acyl-carrier protein]  (cytosol)
   Genes: WP_039103211.1 or WP_039104101.1 or WP_052236919.1

19. Enoyl-[acyl-carrier-protein] reductase (NADH) (n-C12:0), EC 2.3.1.-
   H+ + NADH + Trans-Dodec-2-enoyl-[acyl-carrier protein] -> Dodecanoyl-ACP (n-C12:0ACP) + NAD+  (cytosol)

20. 3-oxoacyl-[acyl-carrier-protein] synthase (n-C14:0), EC 2.3.1.86
   Dodecanoyl-ACP (n-C12:0ACP) + H+ + Malonyl-[acyl-carrier protein] -> 3-Oxotetradecanoyl-[acyl-carrier protein] + Acyl carrier protein + CO2  (cytosol)
   Genes: WP_039103408.1 or WP_039104914.1 or WP_039104940.1 or WP_039105645.1 or WP_039105651.1 or WP_052236955.1

21. 3-oxoacyl-[acyl-carrier-protein] reductase (n-C14:0), EC 2.3.1.86
   3-Oxotetradecanoyl-[acyl-carrier protein] + H+ + NADPH <-> (R)-3-Hydroxytetradecanoyl-[acyl-carrier protein] + NADP+  (cytosol)
   Genes: WP_039103405.1 or WP_039103924.1 or WP_052236849.1

22. 3-hydroxyacyl-[acyl-carrier-protein] dehydratase (n-C14:0), EC 4.2.1.59
   (R)-3-Hydroxytetradecanoyl-[acyl-carrier protein] -> H2O + Trans-Tetradec-2-enoyl-[acyl-carrier protein]  (cytosol)
   Genes: WP_039103211.1 or WP_039104101.1 or WP_052236919.1

23. Enoyl-[acyl-carrier-protein] reductase (NADPH) (n-C14:0), EC 2.3.1.86
   H+ + NADPH + Trans-Tetradec-2-enoyl-[acyl-carrier protein] -> Myristoyl-ACP (n-C14:0ACP) + NADP+  (cytosol)

24. 3-oxoacyl-[acyl-carrier-protein] synthase (n-C16:0), EC 2.3.1.86
   H+ + Malonyl-[acyl-carrier protein] + Myristoyl-ACP (n-C14:0ACP) -> 3-Oxohexadecanoyl-[acyl-carrier protein] + Acyl carrier protein + CO2  (cytosol)
   Genes: WP_039103408.1 or WP_039104914.1 or WP_039104940.1 or WP_039105645.1 or WP_039105651.1 or WP_052236955.1

25. 3-oxoacyl-[acyl-carrier-protein] reductase (n-C16:0), EC 2.3.1.86
   3-Oxohexadecanoyl-[acyl-carrier protein] + H+ + NADPH <-> R-3-hydroxypalmitoyl-[acyl-carrier protein] + NADP+  (cytosol)
   Genes: WP_039103405.1 or WP_039103924.1 or WP_052236849.1

26. 3-hydroxyacyl-[acyl-carrier-protein] dehydratase (n-C16:0), EC 4.2.1.59
   R-3-hydroxypalmitoyl-[acyl-carrier protein] -> H2O + Trans-Hexadec-2-enoyl-[acyl-carrier protein]  (cytosol)
   Genes: WP_039103211.1 or WP_039104101.1 or WP_052236919.1

27. Enoyl-[acyl-carrier-protein] reductase (NADH) (n-C16:0), EC 1.3.1.9
   H+ + NADH + Trans-Hexadec-2-enoyl-[acyl-carrier protein] -> NAD+ + Palmitoyl-ACP (n-C16:0ACP)  (cytosol)

28. 3-oxoacyl-[acyl-carrier-protein] synthase (n-C18:0), EC 2.3.1.41
   H+ + Malonyl-[acyl-carrier protein] + Palmitoyl-ACP (n-C16:0ACP) -> 3-Oxooctadecanoyl-[acyl-carrier protein] + Acyl carrier protein + CO2  (cytosol)
   Genes: WP_039103408.1 or WP_039104914.1 or WP_039104940.1 or WP_039105645.1 or WP_039105651.1 or WP_052236955.1

29. 3-oxoacyl-[acyl-carrier-protein] reductase (n-C18:0), EC 1.1.1.100
   3-Oxooctadecanoyl-[acyl-carrier protein] + H+ + NADPH <-> (R)-3-Hydroxyoctadecanoyl-[acyl-carrier protein] + NADP+  (cytosol)
   Genes: WP_039103405.1 or WP_039103924.1 or WP_052236849.1

30. 3-hydroxyacyl-[acyl-carrier-protein] dehydratase (n-C18:0), EC 4.2.1.61
   (R)-3-Hydroxyoctadecanoyl-[acyl-carrier protein] -> H2O + Trans-octadec-2-enoyl-[acyl-carrier protein]  (cytosol)
   Genes: WP_039103211.1 or WP_039104101.1 or WP_052236919.1

31. Enoyl-[acyl-carrier-protein] reductase (NADH) (n-C18:0), EC 1.3.1.9
   H+ + NADH + Trans-octadec-2-enoyl-[acyl-carrier protein] -> NAD+ + Octadecanoyl-ACP (n-C18:0ACP)  (cytosol)

32. Acyl-[acyl-carrier-protein] synthetase (n-C14:0), EC 6.2.1.20
   Acyl carrier protein + ATP + Tetradecanoate (n-C14:0) -> AMP + Myristoyl-ACP (n-C14:0ACP) + Diphosphate  (cytosol)
   Genes: WP_039105009.1 or (WP_025316503.1 and WP_039105009.1)

33. Fatty-acyl-ACP hydrolase, EC 3.1.2.14
   H2O + Myristoyl-ACP (n-C14:0ACP) -> Acyl carrier protein + H+ + Tetradecanoate (n-C14:0)  (cytosol)
   Genes: WP_039104794.1

34. Acyl-[acyl-carrier-protein] synthetase  (n-C14:1), EC 6.2.1.20
   Acyl carrier protein + ATP + Tetradecenoate (n-C14:1) -> AMP + Diphosphate + Cis-tetradec-7-enoyl-[acyl-carrier protein] (n-C14:1)  (cytosol)
   Genes: WP_039105009.1 or (WP_025316503.1 and WP_039105009.1)

35. 3-oxoacyl-[acyl-carrier-protein] synthase (n-C16:1), EC 2.3.1.41
   H+ + Malonyl-[acyl-carrier protein] + Cis-tetradec-7-enoyl-[acyl-carrier protein] (n-C14:1) -> 3-oxo-cis-palm-9-eoyl-[acyl-carrier protein] + Acyl carrier protein + CO2  (cytosol)
   Genes: WP_039104914.1 or WP_039104940.1 or WP_039105645.1 or WP_039105651.1 or WP_052236955.1

36. 3-oxoacyl-[acyl-carrier-protein] reductase (n-C16:1), EC 1.1.1.100
   3-oxo-cis-palm-9-eoyl-[acyl-carrier protein] + H+ + NADPH -> (R)-3-hydroxy-cis-palm-9-eoyl-[acyl-carrier protein] + NADP+  (cytosol)
   Genes: WP_039103405.1 or WP_039103924.1 or WP_052236849.1

37. 3-hydroxyacyl-[acyl-carrier-protein] dehydratase (n-C16:1), EC 4.2.1.61
   (R)-3-hydroxy-cis-palm-9-eoyl-[acyl-carrier protein] -> H2O + Trans-3-cis-9-palmitoleoyl-[acyl-carrier protein]  (cytosol)
   Genes: WP_039103211.1 or WP_039104101.1 or WP_052236919.1

38. Enoyl-[acyl-carrier-protein] reductase (NADH) (n-C16:1), EC 1.3.1.9
   H+ + NADH + Trans-3-cis-9-palmitoleoyl-[acyl-carrier protein] -> Cis-hexadec-9-enoyl-[acyl-carrier protein] (n-C16:1) + NAD+  (cytosol)

39. 3-oxoacyl-[acyl-carrier-protein] synthase (n-C18:1), EC 2.3.1.179
   H+ + Cis-hexadec-9-enoyl-[acyl-carrier protein] (n-C16:1) + Malonyl-[acyl-carrier protein] -> 3-oxo-cis-vacc-11-enoyl-[acyl-carrier protein] + Acyl carrier protein + CO2  (cytosol)
   Genes: WP_039103408.1 or WP_039104940.1 or WP_039105645.1 or WP_039105651.1 or WP_052236955.1

40. 3-oxoacyl-[acyl-carrier-protein] reductase (n-C18:1), EC 1.1.1.100
   3-oxo-cis-vacc-11-enoyl-[acyl-carrier protein] + H+ + NADPH -> (R)-3-hydroxy-cis-vacc-11-enoyl-[acyl-carrier protein] + NADP+  (cytosol)
   Genes: WP_039103405.1 or WP_039103924.1 or WP_052236849.1

41. 3-hydroxyacyl-[acyl-carrier-protein] dehydratase (n-C18:1), EC 4.2.1.61
   (R)-3-hydroxy-cis-vacc-11-enoyl-[acyl-carrier protein] -> H2O + Trans-3-cis-11-vacceoyl-[acyl-carrier protein]  (cytosol)
   Genes: WP_039103211.1 or WP_039104101.1 or WP_052236919.1

42. Enoyl-[acyl-carrier-protein] reductase (NADH) (n-C18:1), EC 1.3.1.9
   H+ + NADH + Trans-3-cis-11-vacceoyl-[acyl-carrier protein] -> NAD+ + Cis-octadec-11-enoyl-[acyl-carrier protein] (n-C18:1)  (cytosol)

43. Acyl-[acyl-carrier-protein] synthetase  (n-C16:0), EC 6.2.1.20
   Acyl carrier protein + ATP + Hexadecanoate (n-C16:0) -> AMP + Palmitoyl-ACP (n-C16:0ACP) + Diphosphate  (cytosol)
   Genes: WP_039105009.1 or (WP_025316503.1 and WP_039105009.1)

44. Fatty-acyl-ACP hydrolase, EC 3.1.2.14
   H2O + Palmitoyl-ACP (n-C16:0ACP) -> Acyl carrier protein + H+ + Hexadecanoate (n-C16:0)  (cytosol)
   Genes: WP_039104794.1

45. Acyl-[acyl-carrier-protein] synthetase  (n-C16:1)
   Acyl carrier protein + ATP + Hexadecenoate (n-C16:1) -> AMP + Cis-hexadec-9-enoyl-[acyl-carrier protein] (n-C16:1) + Diphosphate  (cytosol)
   Genes: WP_039105009.1 or (WP_025316503.1 and WP_039105009.1)

46. Fatty-acyl-ACP hydrolase, EC 3.1.2.14
   H2O + Cis-hexadec-9-enoyl-[acyl-carrier protein] (n-C16:1) -> Acyl carrier protein + H+ + Hexadecenoate (n-C16:1)  (cytosol)
   Genes: WP_039104794.1

47. Acyl-[acyl-carrier-protein] synthetase  (n-C18:1)
   Acyl carrier protein + ATP + Octadecenoate (n-C18:1) -> AMP + Cis-octadec-11-enoyl-[acyl-carrier protein] (n-C18:1) + Diphosphate  (cytosol)
   Genes: WP_039105009.1 or (WP_025316503.1 and WP_039105009.1)

48. Acyl-[acyl-carrier-protein] synthetase  (n-C18:0), EC 6.2.1.20
   Acyl carrier protein + ATP + Octadecanoate (n-C18:0) -> AMP + Octadecanoyl-ACP (n-C18:0ACP) + Diphosphate  (cytosol)
   Genes: WP_025316503.1 and WP_039105009.1

49. Acyl-[acyl-carrier-protein] synthetase  (n-C12:0), EC 6.2.1.
   Acyl carrier protein + ATP + Dodecanoate (n-C12:0) -> AMP + Dodecanoyl-ACP (n-C12:0ACP) + Diphosphate  (cytosol)
   Genes: WP_025316503.1 and WP_039105009.1

50. Fatty-acyl-ACP hydrolase, EC 3.1.2.21
   Dodecanoyl-ACP (n-C12:0ACP) + H2O -> Acyl carrier protein + Dodecanoate (n-C12:0) + H+  (cytosol)
   Genes: WP_039104794.1

51. Acyl-[acyl-carrier-protein] synthetase  (n-C10:0), EC 6.2.1.20
   Acyl carrier protein + ATP + Decanoate (n-C10:0) -> AMP + Decanoyl-ACP (n-C10:0ACP) + Diphosphate  (cytosol)
   Genes: WP_025316503.1 and WP_039105009.1

52. Fatty-acyl-ACP hydrolase, EC 3.1.2.21
   Decanoyl-ACP (n-C10:0ACP) + H2O -> Acyl carrier protein + Decanoate (n-C10:0) + H+  (cytosol)
   Genes: WP_039104794.1

53. Acyl-[acyl-carrier-protein] synthetase  (n-C8:0), EC 6.2.1.
   Acyl carrier protein + ATP + Octanoate (n-C8:0) -> AMP + Octanoyl-ACP (n-C8:0ACP) + Diphosphate  (cytosol)
   Genes: WP_025316503.1 and WP_039105009.1

54. Fatty-acyl-ACP hydrolase, EC 3.1.2.21
   H2O + Octanoyl-ACP (n-C8:0ACP) -> Acyl carrier protein + H+ + Octanoate (n-C8:0)  (cytosol)
   Genes: WP_039104794.1

55. Fatty-acyl-ACP hydrolase, EC 3.1.2.14
   H2O + Cis-tetradec-7-enoyl-[acyl-carrier protein] (n-C14:1) -> Acyl carrier protein + H+ + Tetradecenoate (n-C14:1)  (cytosol)
   Genes: WP_039104794.1

56. Trans-2-decenoyl-ACP isomerase
   Trans-Dec-2-enoyl-[acyl-carrier protein] <-> Cis-dec-3-enoyl-[acyl-carrier protein] (n-C10:1)  (cytosol)
   Genes: WP_039104101.1

57. 3-oxoacyl-[acyl-carrier-protein] synthase (n-C12:1), EC 2.3.1.41
   Cis-dec-3-enoyl-[acyl-carrier protein] (n-C10:1) + H+ + Malonyl-[acyl-carrier protein] -> 3-oxo-cis-dodec-5-enoyl-[acyl-carrier protein] + Acyl carrier protein + CO2  (cytosol)
   Genes: WP_039104914.1 or WP_039104940.1 or WP_039105645.1 or WP_039105651.1 or WP_052236955.1

58. 3-oxoacyl-[acyl-carrier-protein] reductase (n-C12:1), EC 1.1.1.100
   3-oxo-cis-dodec-5-enoyl-[acyl-carrier protein] + H+ + NADPH -> (R)-3-hydroxy-cis-dodec-5-enoyl-[acyl-carrier protein] + NADP+  (cytosol)
   Genes: WP_039103405.1 or WP_039103924.1 or WP_052236849.1

59. 3-hydroxyacyl-[acyl-carrier-protein] dehydratase (n-C12:1), EC 4.2.1.61
   (R)-3-hydroxy-cis-dodec-5-enoyl-[acyl-carrier protein] -> H2O + Trans-3-cis-5-dodecenoyl-[acyl-carrier protein]  (cytosol)
   Genes: WP_039103211.1 or WP_039104101.1 or WP_052236919.1

60. Enoyl-[acyl-carrier-protein] reductase (NADPH) (n-C12:1), EC 1.3.1.10
   H+ + NADPH + Trans-3-cis-5-dodecenoyl-[acyl-carrier protein] -> Cis-dodec-5-enoyl-[acyl-carrier protein] (n-C12:1) + NADP+  (cytosol)

61. 3-oxoacyl-[acyl-carrier-protein] synthase (n-C14:1), EC 2.3.1.41
   Cis-dodec-5-enoyl-[acyl-carrier protein] (n-C12:1) + H+ + Malonyl-[acyl-carrier protein] -> 3-oxo-cis-myristol-7-eoyl-[acyl-carrier protein] + Acyl carrier protein + CO2  (cytosol)
   Genes: WP_039104914.1 or WP_039104940.1 or WP_039105645.1 or WP_039105651.1 or WP_052236955.1

62. 3-oxoacyl-[acyl-carrier-protein] reductase (n-C14:1), EC 1.1.1.100
   3-oxo-cis-myristol-7-eoyl-[acyl-carrier protein] + H+ + NADPH -> (R)-3-hydroxy-cis-myristol-7-eoyl-[acyl-carrier protein] + NADP+  (cytosol)
   Genes: WP_039103405.1 or WP_039103924.1 or WP_052236849.1

63. 3-hydroxyacyl-[acyl-carrier-protein] dehydratase (n-C14:1), EC 4.2.1.61
   (R)-3-hydroxy-cis-myristol-7-eoyl-[acyl-carrier protein] -> H2O + Trans-3-cis-7-myristoleoyl-[acyl-carrier protein]  (cytosol)
   Genes: WP_039103211.1 or WP_039104101.1 or WP_052236919.1

64. Enoyl-[acyl-carrier-protein] reductase (NADPH) (n-C14:1), EC 1.3.1.10
   H+ + NADPH + Trans-3-cis-7-myristoleoyl-[acyl-carrier protein] -> NADP+ + Cis-tetradec-7-enoyl-[acyl-carrier protein] (n-C14:1)  (cytosol)

65. D-alanine-D-alanine ligase (reversible), EC 6.3.2.4
   2 D-Alanine + ATP <-> ADP + D-Alanyl-D-alanine + H+ + Phosphate  (cytosol)
   Genes: WP_039105324.1

66. UDP-N-acetylmuramoyl-L-alanyl-D-glutamyl-meso-2,6-diaminopimeloyl-D-alanyl-D-alanine synthetase, EC 6.3.2.10
   D-Alanyl-D-alanine + ATP + UDP-N-acetylmuramoyl-L-alanyl-D-gamma-glutamyl-meso-2,6-diaminopimelate -> ADP + H+ + Phosphate + UDP-N-acetylmuramoyl-L-alanyl-D-glutamyl-meso-2,6-diaminopimeloyl-D-alanyl-D-alanine  (cytosol)
   Genes: WP_039105330.1

67. Phospho-N-acetylmuramoyl-pentapeptide-transferase (meso-2,6-diaminopimelate), EC 2.7.8.13
   Undecaprenyl phosphate + UDP-N-acetylmuramoyl-L-alanyl-D-glutamyl-meso-2,6-diaminopimeloyl-D-alanyl-D-alanine -> Undecaprenyl-diphospho-N-acetylmuramoyl-L-alanyl-D-glutamyl-meso-2,6-diaminopimeloyl-D-alanyl-D-alanine + UMP  (cytosol)
   Genes: WP_039105329.1

68. UDP-N-acetylglucosamine-N-acetylmuramyl-(pentapeptide)pyrophosphoryl-undecaprenol N-acetylglucosamine transferase, EC 2.4.1.227
   UDP-N-acetyl-D-glucosamine + Undecaprenyl-diphospho-N-acetylmuramoyl-L-alanyl-D-glutamyl-meso-2,6-diaminopimeloyl-D-alanyl-D-alanine -> H+ + Undecaprenyl-diphospho-N-acetylmuramoyl-(N-acetylglucosamine)-L-ala-D-glu-meso-2,6-diaminopimeloyl-D-ala-D-ala + UDP  (cytosol)
   Genes: WP_039105326.1

69. Ethanolamine ammonia-lyase, EC 4.3.1.7
   Ethanolamine -> Acetaldehyde + Ammonium  (cytosol)

70. Fatty-acid-CoA thioesterase (hexadecanoate), EC 3.1.2.22
   H2O + Palmitoyl-CoA (n-C16:0CoA) -> CoA + H+ + Hexadecanoate (n-C16:0)  (cytosol)
   Genes: WP_039105065.1

71. Fatty-acid-CoA ligase (tetradecanoate transport via vectoral Co-A coupling)
   ATP [cytosol] + CoA [cytosol] + H+ [periplasm] + Tetradecanoate (n-C14:0) [periplasm] -> AMP [cytosol] + H+ [cytosol] + Diphosphate [cytosol] + Tetradecanoyl-CoA (n-C14:0CoA) [cytosol]

72. Fatty-acid-CoA thioesterase (tetradecanoate), EC 3.1.2.2
   H2O + Tetradecanoyl-CoA (n-C14:0CoA) -> CoA + H+ + Tetradecanoate (n-C14:0)  (cytosol)
   Genes: WP_039105065.1

73. Fatty-acid-CoA ligase (tetradecenoate transport via vectoral Co-A coupling)
   ATP [cytosol] + CoA [cytosol] + H+ [periplasm] + Tetradecenoate (n-C14:1) [periplasm] -> AMP [cytosol] + H+ [cytosol] + Diphosphate [cytosol] + Tetradecenoyl-CoA (n-C14:1CoA) [cytosol]

74. Fatty-acid-CoA ligase (hexadecenoate transport via vectoral Co-A coupling)
   ATP [cytosol] + CoA [cytosol] + H+ [periplasm] + Hexadecenoate (n-C16:1) [periplasm] -> AMP [cytosol] + H+ [cytosol] + Hexadecenoyl-CoA (n-C16:1CoA) [cytosol] + Diphosphate [cytosol]

75. Fatty-acid-CoA thioesterase (hexadecenoate)
   H2O + Hexadecenoyl-CoA (n-C16:1CoA) -> CoA + H+ + Hexadecenoate (n-C16:1)  (cytosol)
   Genes: WP_039105065.1

76. Glucosamine-1-phosphate N-acetyltransferase, EC 2.3.1.157
   Acetyl-CoA + D-Glucosamine 1-phosphate -> N-Acetyl-D-glucosamine 1-phosphate + CoA + H+  (cytosol)
   Genes: WP_039103169.1

77. UDP-N-acetylglucosamine diphosphorylase, EC 2.7.7.23
   N-Acetyl-D-glucosamine 1-phosphate + H+ + UTP -> Diphosphate + UDP-N-acetyl-D-glucosamine  (cytosol)
   Genes: WP_039103169.1

78. UDP-N-acetylglucosamine 1-carboxyvinyltransferase, EC 2.5.1.7
   Phosphoenolpyruvate + UDP-N-acetyl-D-glucosamine -> Phosphate + UDP-N-acetyl-3-O-(1-carboxyvinyl)-D-glucosamine  (cytosol)
   Genes: WP_039105526.1

79. UDP-N-acetylenolpyruvoylglucosamine reductase, EC 1.3.1.98
   H+ + NADPH + UDP-N-acetyl-3-O-(1-carboxyvinyl)-D-glucosamine -> NADP+ + UDP-N-acetylmuramate  (cytosol)
   Genes: WP_039103939.1

80. UDP-N-acetylmuramoyl-L-alanine synthetase, EC 6.3.2.8
   L-Alanine + ATP + UDP-N-acetylmuramate -> ADP + H+ + Phosphate + UDP-N-acetylmuramoyl-L-alanine  (cytosol)
   Genes: WP_039106946.1

81. UDP-N-acetylmuramoyl-L-alanyl-D-glutamate synthetase, EC 6.3.2.9
   ATP + D-Glutamate + UDP-N-acetylmuramoyl-L-alanine -> ADP + H+ + Phosphate + UDP-N-acetylmuramoyl-L-alanyl-D-glutamate  (cytosol)
   Genes: WP_039105328.1

82. UDP-N-acetylmuramoyl-L-alanyl-D-glutamyl-meso-2,6-diaminopimelate synthetase, EC 6.3.2.13
   Meso-2,6-Diaminoheptanedioate + ATP + UDP-N-acetylmuramoyl-L-alanyl-D-glutamate -> ADP + H+ + Phosphate + UDP-N-acetylmuramoyl-L-alanyl-D-gamma-glutamyl-meso-2,6-diaminopimelate  (cytosol)
   Genes: WP_039105332.1

83. Glucose-1-phosphate thymidylyltransferase, EC 2.7.7.24
   DTTP + D-Glucose 1-phosphate + H+ -> DTDPglucose + Diphosphate  (cytosol)

84. DTDPglucose 4,6-dehydratase, EC 4.2.1.46
   DTDPglucose -> DTDP-4-dehydro-6-deoxy-D-glucose + H2O  (cytosol)

85. DTDP-4-dehydrorhamnose 3,5-epimerase, EC 5.1.3.13
   DTDP-4-dehydro-6-deoxy-D-glucose -> DTDP-4-dehydro-6-deoxy-L-mannose  (cytosol)

86. DTDP-4-dehydrorhamnose reductase, EC 1.1.1.133
   DTDP-4-dehydro-6-deoxy-L-mannose + H+ + NADPH -> DTDP-L-rhamnose + NADP+  (cytosol)

87. UTP-glucose-1-phosphate uridylyltransferase (irreversible), EC 2.7.7.9
   D-Glucose 1-phosphate + H+ + UTP -> Diphosphate + UDPglucose  (cytosol)
   Genes: WP_039103718.1

88. Glutamine-fructose-6-phosphate transaminase, EC 2.6.1.16
   D-Fructose 6-phosphate + L-Glutamine -> D-Glucosamine 6-phosphate + L-Glutamate  (cytosol)
   Genes: WP_039103171.1 or WP_082018344.1

89. Phosphoglucosamine mutase, EC 5.4.2.10
   D-Glucosamine 1-phosphate <-> D-Glucosamine 6-phosphate  (cytosol)
   Genes: WP_039103461.1 or WP_039103647.1

90. Glutamate racemase, EC 5.1.1.3
   D-Glutamate <-> L-Glutamate  (cytosol)
   Genes: WP_082018314.1

91. Myo-inositol 1-phosphatase, EC 3.1.3.25
   H2O + 1D-myo-Inositol 1-phosphate -> Myo-Inositol + Phosphate  (cytosol)
   Genes: WP_039103720.1

92. Phosphlipase A (phosphatidylethanolamine)
   H2O + 0.02 Phosphatidylethanolamine (ecoli) -> H+ + 0.36 Hexadecanoate (n-C16:0) + 0.07 Hexadecenoate (n-C16:1) + 0.5 Octadecenoate (n-C18:1) + 0.02 Tetradecanoate (n-C14:0) + 0.05 Tetradecenoate (n-C14:1) + 0.02 Acyl-glycerophosphoethanolamine (E.coli)  (cytosol)

93. Lysophospholipase L (acyl-glycerophosphoethanolamine)
   H2O + 0.02 Acyl-glycerophosphoethanolamine (E.coli) -> Sn-Glycero-3-phosphoethanolamine + H+ + 0.36 Hexadecanoate (n-C16:0) + 0.07 Hexadecenoate (n-C16:1) + 0.5 Octadecenoate (n-C18:1) + 0.02 Tetradecanoate (n-C14:0) + 0.05 Tetradecenoate (n-C14:1)  (cytosol)

94. Undecaprenyl-diphosphatase
   H2O + Undecaprenyl diphosphate -> H+ + Phosphate + Undecaprenyl phosphate  (cytosol)
   Genes: WP_052236753.1

Genes: WP_039103211.1, WP_039104101.1, WP_052236919.1, WP_039103405.1, WP_039103924.1, WP_052236849.1, WP_039103408.1, WP_039104914.1, WP_039104940.1, WP_039105645.1, WP_039105651.1, WP_052236955.1, WP_039105009.1, WP_025316503.1, WP_039105324.1, WP_039104794.1, WP_039105065.1, WP_039103169.1, WP_039103718.1, WP_039103171.1, WP_082018344.1, WP_082018314.1, WP_039103720.1, WP_039105329.1, WP_039103461.1, WP_039103647.1, WP_039105332.1, WP_039105526.1, WP_039105326.1, WP_039105328.1, WP_039106946.1, WP_039103939.1, WP_052236753.1, WP_039105330.1

Subsystem: Cell Envelope Biosynthesis